Pathway: Pentose and glucuronate interconversions - Bradyrhizobium roseum
KEGG pathway bros00040
Organism: Bradyrhizobium roseum (Prokaryotes > Bacteria > Alphaproteobacteria > Bradyrhizobium)
Derived from the reference map by orthology, which does not show that the pathway is active here.
Only part of this genome's gene assignments is listed here.
Class: Metabolism > Carbohydrate metabolism

Reactions:
D-Mannonate <=> 2-Dehydro-3-deoxy-D-gluconate. D-Mannonate <=> 2-Dehydro-3-deoxy-D-gluconate + H2O (R05606, EC 4.2.1.8). Catalysed by mannonate dehydratase: uxuA (QUH67_27210).
4-Deoxy-L-threo-hex-4-enopyranuronate <=> 5-Dehydro-4-deoxy-D-glucuronate (R13196, EC 4.2.99.25). Catalysed by unsaturated pyranuronate lyase: QUH67_33180.
D-Ribulose 5-phosphate <=> D-Xylulose 5-phosphate (R01529, EC 5.1.3.1). Catalysed by ribulose-phosphate 3-epimerase: rpe (QUH67_24360).
D-Ribulose 1-phosphate <=> Glycerone phosphate + Glycolaldehyde (R12696, EC 4.1.2.17). Catalysed by L-fuculose-phosphate aldolase: QUH67_11610.
